AGORA2 Coprococcus eutactus ERR1022287: Pyrimidine catabolism
Organism: Coprococcus eutactus ERR1022287
6 reactions and 5 genes.

1. Cytidine Deaminase (CYTD), EC 3.5.4.5
   Cytidine + H2O + H+ -> Ammonium + Uridine  (cytosol)
   Genes: ERR1022287.contigs.RAST.CDS.2086

2. Pyrimidine-Nucleoside Phosphorylase (Uracil) (PYNP2r), EC 2.4.2.2, 2.4.2.3
   phosphate + Uridine <-> alpha-D-Ribose 1-phosphate + uracil  (cytosol)
   Genes: ERR1022287.contigs.RAST.CDS.553

3. DCMP Deaminase (DCMPDA), EC 3.5.4.12
   dCMP + H2O + H+ <-> dUMP + Ammonium  (cytosol)
   Genes: ERR1022287.contigs.RAST.CDS.849

4. Deoxycytidine Deaminase (DCYTD), EC 3.5.4.5
   Deoxycytidine + H2O + H+ -> Deoxyuridine + Ammonium  (cytosol)
   Genes: ERR1022287.contigs.RAST.CDS.2086

5. DUTP Diphosphatase (DUTPDP), EC 3.6.1.-, 3.6.1.23, 3.6.1.9
   dUTP + H2O -> dUMP + H+ + Diphosphate  (cytosol)
   Genes: ERR1022287.contigs.RAST.CDS.624

6. P1,P4-Bis(5-nucleosyl)-tetraphosphate nucleotidohydrolase (UP4GH), EC 3.6.1.17
   H2O + P1,P4-Bis(5-uridyl) tetraphosphate; UppppU <-> 2 H+ + UMP + UTP  (cytosol)
   Genes: ERR1022287.contigs.RAST.CDS.2729